Organism: Zea mays Tzi8
Source: MaizeGDB_E2P2_Tzi8 E2P2 pathway table (computationally predicted pathway/genome database)

Reaction steps:
1. a [glycerolipid]-palmitate + dioxygen + 2 reduced ferredoxin [iron-sulfur] cluster + 2 H+ => a [glycerolipid]-(7Z)-hexadecenoate + 2 H2O + 2 oxidized ferredoxin [iron-sulfur] cluster (EC 1.14.19.42)
   no enzyme is linked to this step in the database
2. a [glycerolipid]-(7Z)-hexadecenoate + 2 reduced ferredoxin [iron-sulfur] cluster + dioxygen + 2 H+ => a [glycerolipid]-(7Z,10Z)-hexadecadienoate + 2 oxidized ferredoxin [iron-sulfur] cluster + 2 H2O (EC 1.14.19.23)
   enzyme: acyl-lipid (n+3)-(Z)-desaturase (ferredoxin), encoded by Zm00042ab041970
3. a [glycerolipid]-(7Z,10Z)-hexadecadienoate + dioxygen + 2 reduced ferredoxin [iron-sulfur] cluster + 2 H+ => a [glycerolipid]-(7Z,10Z,13Z)-hexadecatrienoate + 2 H2O + 2 oxidized ferredoxin [iron-sulfur] cluster (EC 1.14.19.35)
   enzyme: sn-2 acyl-lipid omega-3 desaturase (ferredoxin), encoded by Zm00042ab013970, Zm00042ab114760, Zm00042ab415110, Zm00042ab430880

Genes (5): Zm00042ab041970, Zm00042ab013970, Zm00042ab114760, Zm00042ab415110, Zm00042ab430880

This is the pathway (7Z,10Z,13Z)-hexadecatrienoate biosynthesis

Identifier: PWY-7590
Pathway class: Polyunsaturated Fatty Acid Biosynthesis
Evidence in the reference record: computational

Summary (from the reference record of this pathway):
Plants that accumulate (7Z,10Z,13Z)-hexadeca-7,10,13-trienoate are termed 16:3 plants and include Brassica napus (rape), Spinacia oleracea (spinach), and Arabidopsis thaliana. In these plants, (7Z,10Z,13Z)-hexadeca-7,10,13-trienoate is the second-most-abundant fatty acid after α-linolenate, and can comprise up to 30% of the total fatty acid [PMID 3741384]. This polyunsaturated fatty acid is confined to the sn-2 position of monogalactosyldiacylglycerol (MGDG) and is a functional component of thylakoid membranes. (7Z,10Z,13Z)-Hexadecatrienoate is produced from palmitate which is incorporated into the lipid in a three-step desaturation pathway. The three desaturation reactions are catalyzed sequentially by ADS3, FAD6 [PMID 15377388], and FAD7 [PMID 8226956] or FAD8 [PMID 12232435].
